C5-Branched dibasic acid metabolism in Pseudomonas syringae pv. phaseolicola (strain 1448A / Race 6)
Subsystem of Path2Models BMID000000141850, a genome-scale metabolic model of Pseudomonas syringae pv. phaseolicola (strain 1448A / Race 6). It holds 6 reactions and 9 genes.
The model assigns no subsystems; reactions are grouped by the KEGG pathway of their KEGG reaction, so a group may be only a fragment of its pathway. Arrows are two-way because the pipeline did not curate directions.

1. R03898, EC 4.2.1.35
   H2O + citraconate(2-) <-> D-erythro-3-methylmalate(2-)  (intracellular)
   Genes: PSPPH_1952 or PSPPH_1953

2. (2R,3S)-3-methylmalate:NAD+ oxidoreductase, EC 1.1.1.85, 1.1.1.n5
   NADH(2-) + CO(2) + 2-oxobutanoate <-> D-erythro-3-methylmalate(2-) + NAD(+)  (intracellular)
   Genes: PSPPH_1954 or PSPPH_2159

3. (R)-2-Methylmalate hydro-lyase, EC 4.2.1.35
   H2O + citraconate(2-) <-> D-citramalate(2-)  (intracellular)
   Genes: PSPPH_1952 or PSPPH_1953

4. pyruvate:pyruvate acetaldehydetransferase (decarboxylating), EC 2.2.1.6, 4.1.3.18
   H(+) + 2 pyruvate <-> CO(2) + 2-acetyllactate  (intracellular)
   Genes: PSPPH_0872 or PSPPH_0873

5. R05078, EC 4.2.1.-
   H2O + 4-Methylene-2-oxoglutarate <-> 4-hydroxy-4-methyl-2-oxoglutarate(2-)  (intracellular)
   Genes: PSPPH_3420

6. Itaconate:CoA ligase (ADP-forming), EC 6.2.1.5
   CoA + itaconate(2-) + ATP <-> itaconyl-CoA(5-) + ADP + phosphate  (intracellular)
   Genes: PSPPH_1983 or PSPPH_1984

Genes: PSPPH_1952, PSPPH_1953, PSPPH_1954, PSPPH_2159, PSPPH_0872, PSPPH_0873, PSPPH_3420, PSPPH_1983, PSPPH_1984